# Fanconi anemia pathway - Strix uralensis (Ural owl)
KEGG pathway sura03460
Organism: Strix uralensis (Ural owl) (Eukaryotes > Animals > Birds > Strigiformes)
The steps and any description are KEGG's general ones. This genome's genes are matched to them by orthology.
Only part of this genome's gene assignments is listed here.
Class: Genetic Information Processing > Replication and repair

## Interactions and regulation (reference wiring, genes placed by orthology)
  Key: -> activation, -| inhibition, => induced expression, =| repressed expression, --- binding, -+- dissociation, ..> indirect effect, -/- lost interaction, ... state change.
  ATR phosphorylates FANCI
  WDR48 -| FANCL
  TELO2 -> ATR
  The complex of FANCL + CENPX + FANCC + HES1/HES4 ubiquitinates FANCI and FANCD2
  FANCD2 -> BRCA2
  BRCA2 -> RAD51
  the complex of RMI1 + RMI2 + TOP3A/TOP3B --- RPA1/RPA3
  BRCA2 -> RAD51C

## Genes
  REV3L (141940790): DNA polymerase zeta [K02350; EC 2.7.7.7]
  TOP3A (141950940): DNA topoisomerase III [K03165; EC 5.6.2.1]
  TOP3B (141951182): DNA topoisomerase III [K03165; EC 5.6.2.1]
  POLH (141941155): DNA polymerase eta [K03509; EC 2.7.7.7]
  POLK (141938202): DNA polymerase kappa [K03511; EC 2.7.7.7]
  RAD51 (141950064): DNA repair protein RAD51 [K04482]
  HES1 (141946985): hairy and enhancer of split 1 [K06054]
  HES4 (141953821): hairy and enhancer of split 1 [K06054]
  ATR (141947022): serine/threonine-protein kinase ATR [K06640; EC 2.7.11.1]
  RPA1 (141952475): replication factor A1 [K07466]
  MLH1 (141939134): DNA mismatch repair protein MLH1 [K08734]
  BRCA2 (141939673): breast cancer 2 susceptibility protein [K08775]
  FANCL (141941564): E3 ubiquitin-protein ligase FANCL [K10606; EC 2.3.2.27]
  RPA3 (141941299): replication factor A3 [K10740]
  ERCC4 (141950575): DNA excision repair protein ERCC-4 [K10848; EC 3.1.-.-]
  PMS2 (141950844): DNA mismatch repair protein PMS2 [K10858]
  RAD51C (141952732): RAD51-like protein 2 [K10870]
  FANCC (141937853): fanconi anemia group C protein [K10890]
  FANCD2 (141947598): fanconi anemia group D2 protein [K10891]
  FANCI (141948173): fanconi anemia group I protein [K10895]
  RMI1 (141938431): RecQ-mediated genome instability protein 1 [K10990]
  TELO2 (141950973): telomere length regulation protein [K11137]
  CENPX (141952374): centromere protein X [K15360]
  WDR48 (141943688): WD repeat-containing protein 48 [K15361]
  RMI2 (141951004): RecQ-mediated genome instability protein 2 [K15365]
  POLN (141942431): DNA polymerase nu [K16618; EC 2.7.7.7]
